One subsystem of YL32 (AGStecher/OMM12-Resource), a genome-scale metabolic model of Enterocloster clostridioformis: 7 reactions and 5 genes.

1. pyruvate:NAD+ 2-oxidoreductase (CoA-acetylating), EC 1.8.1.4, 1.6.4.3
   Pyruvate + NAD + CoA => CO2 + NADH + Acetyl-CoA  (cytosol)
   Genes: QQR02908_1 or QQR03631_1

2. glycine synthase, EC 1.4.4.2
   NAD + Glycine + Tetrahydrofolate => CO2 + NADH + NH3 + 5-10-Methylenetetrahydrofolate  (cytosol)
   Genes: (QQR03633_1 and QQR03634_1) or QQR02908_1 or QQR03631_1 or QQR03636_1

3. Dihydrolipoamide:NAD+ oxidoreductase, EC 1.8.1.4, 1.6.4.3
   NAD + Dihydrolipoamide <=> H+ + NADH + Lipoamide  (cytosol)
   Genes: QQR02908_1 or QQR03631_1

4. 2-oxoadipate dehydrogenase complex, EC 1.8.1.4, 1.6.4.3
   H+ + NAD + CoA + 2-Oxoadipate => CO2 + NADH + Glutaryl-CoA  (cytosol)
   Genes: QQR02908_1 or QQR03631_1

5. dihydrolipoylprotein:NAD+ oxidoreductase, EC 1.8.1.4, 1.6.4.3
   NAD + Dihydrolipolprotein <=> H+ + NADH + Lipoylprotein  (cytosol)
   Genes: QQR02908_1 or QQR03631_1

6. 2-Oxoglutarate dehydrogenase complex, EC 1.8.1.4, 1.6.4.3
   NAD + 2-Oxoglutarate + CoA => CO2 + NADH + Succinyl-CoA  (cytosol)
   Genes: QQR02908_1 or QQR03631_1

7. enzyme N6-(dihydrolipoyl)lysine:NAD+ oxidoreductase, EC 1.8.1.4, 1.6.4.3
   NAD + Dihydrolipoamide-E <=> H+ + NADH + Enzyme N6-(lipoyl)lysine  (cytosol)
   Genes: QQR02908_1 or QQR03631_1

Subsystem: 2-oxoisovalerate decarboxylation to isobutanoyl-CoA